# Lipoic acid metabolism - Aspergillus niger (black aspergilli)
KEGG pathway ang00785
Organism: Aspergillus niger (black aspergilli) (Eukaryotes > Fungi > Ascomycetes > Eurotiomycetes)
The steps and any description are KEGG's general ones. This genome's genes are matched to them by orthology.
Only part of this genome's gene assignments is listed here.
Class: Metabolism > Metabolism of cofactors and vitamins

## Glycine cleavage system (module M00621, complete in this genome)
1. Glycine + Lipoylprotein <=> [Protein]-S8-aminomethyldihydrolipoyllysine + CO2 (R03425, EC 1.4.4.2). Catalysed by glycine cleavage system P protein (glycine dehydrogenase): An14g01150.
2. [Protein]-S8-aminomethyldihydrolipoyllysine + Tetrahydrofolate <=> Dihydrolipoylprotein + 5,10-Methylenetetrahydrofolate + Ammonia (R04125, EC 2.1.2.10). Catalysed by glycine cleavage system T protein (aminomethyltransferase): An08g03070.
3. Dihydrolipoylprotein <=> Lipoylprotein. Dihydrolipoylprotein + NAD+ <=> Lipoylprotein + NADH + H+ (R03815, EC 1.8.1.4). Catalysed by dihydrolipoyl dehydrogenase: An07g06840.
4. From the substrate of step 2: Glycine + Tetrahydrofolate => Ammonia + 5,10-Methylenetetrahydrofolate. Glycine + Tetrahydrofolate + NAD+ <=> 5,10-Methylenetetrahydrofolate + Ammonia + CO2 + NADH + H+ (R01221, EC 1.4.1.27). Catalysed by glycine cleavage system P protein (glycine dehydrogenase): An14g01150; dihydrolipoyl dehydrogenase: An07g06840; glycine cleavage system T protein (aminomethyltransferase): An08g03070; glycine cleavage system H protein: An08g04390.

## Further reactions
- Pyruvate + Thiamin diphosphate => 2-(alpha-Hydroxyethyl)thiamine diphosphate. Pyruvate + Thiamin diphosphate <=> 2-(alpha-Hydroxyethyl)thiamine diphosphate + CO2 (R00014, EC 1.2.4.1). Catalysed by pyruvate dehydrogenase E1 component subunit alpha: An07g09530, An11g04550; pyruvate dehydrogenase E1 component subunit beta: An01g00100.
- 2-(alpha-Hydroxyethyl)thiamine diphosphate + Enzyme N6-(lipoyl)lysine <=> [Dihydrolipoyllysine-residue acetyltransferase] S-acetyldihydrolipoyllysine + Thiamin diphosphate (R03270, EC 1.2.4.1). Catalysed by pyruvate dehydrogenase E1 component subunit alpha: An07g09530, An11g04550; pyruvate dehydrogenase E1 component subunit beta: An01g00100.
- Enzyme N6-(dihydrolipoyl)lysine <=> Enzyme N6-(lipoyl)lysine. Enzyme N6-(dihydrolipoyl)lysine + NAD+ <=> Enzyme N6-(lipoyl)lysine + NADH + H+ (R07618, EC 1.8.1.4). Catalysed by dihydrolipoyl dehydrogenase: An07g06840.
- Links Enzyme N6-(dihydrolipoyl)lysine + 2-Methylpropanoyl-CoA and [Dihydrolipoyllysine-residue (2-methylpropanoyl)transferase] S-(2-methylpropanoyl)dihydrolipoyllysine. 2-Methylpropanoyl-CoA + Enzyme N6-(dihydrolipoyl)lysine <=> CoA + [Dihydrolipoyllysine-residue (2-methylpropanoyl)transferase] S-(2-methylpropanoyl)dihydrolipoyllysine (R02662, EC 2.3.1.168). Catalysed by 2-oxoisovalerate dehydrogenase E2 component (dihydrolipoyl transacylase): An09g02710.
- Links Enzyme N6-(dihydrolipoyl)lysine + (S)-2-Methylbutanoyl-CoA and [Dihydrolipoyllysine-residue (2-methylpropanoyl)transferase] S-(2-methylbutanoyl)dihydrolipoyllysine. (S)-2-Methylbutanoyl-CoA + Enzyme N6-(dihydrolipoyl)lysine <=> CoA + [Dihydrolipoyllysine-residue (2-methylpropanoyl)transferase] S-(2-methylbutanoyl)dihydrolipoyllysine (R03174, EC 2.3.1.168). Catalysed by 2-oxoisovalerate dehydrogenase E2 component (dihydrolipoyl transacylase): An09g02710.
- Links Enzyme N6-(dihydrolipoyl)lysine + 3-Methylbutanoyl-CoA and [Dihydrolipoyllysine-residue (2-methylpropanoyl)transferase] S-(3-methylbutanoyl)dihydrolipoyllysine. 3-Methylbutanoyl-CoA + Enzyme N6-(dihydrolipoyl)lysine <=> CoA + [Dihydrolipoyllysine-residue (2-methylpropanoyl)transferase] S-(3-methylbutanoyl)dihydrolipoyllysine (R04097, EC 2.3.1.168). Catalysed by 2-oxoisovalerate dehydrogenase E2 component (dihydrolipoyl transacylase): An09g02710.
- 2-Oxoglutarate + Thiamin diphosphate => 3-Carboxy-1-hydroxypropyl-ThPP. 2-Oxoglutarate + Thiamin diphosphate <=> 3-Carboxy-1-hydroxypropyl-ThPP + CO2 (R00621, EC 1.2.4.2). Catalysed by 2-oxoglutarate dehydrogenase E1 component: An04g04750.
- 3-Carboxy-1-hydroxypropyl-ThPP + Enzyme N6-(lipoyl)lysine <=> [Dihydrolipoyllysine-residue succinyltransferase] S-succinyldihydrolipoyllysine + Thiamin diphosphate (R03316, EC 1.2.4.2). Catalysed by 2-oxoglutarate dehydrogenase E1 component: An04g04750.
- Links Thiamin diphosphate + 3-Methyl-2-oxobutanoic acid and 2-Methyl-1-hydroxypropyl-ThPP. 3-Methyl-2-oxobutanoic acid + Thiamin diphosphate <=> 2-Methyl-1-hydroxypropyl-ThPP + CO2 (R07599, EC 1.2.4.4). Catalysed by 2-oxoisovalerate dehydrogenase E1 component subunit beta: An13g03150.
- Links 2-Methyl-1-hydroxypropyl-ThPP + Enzyme N6-(lipoyl)lysine and Thiamin diphosphate + [Dihydrolipoyllysine-residue (2-methylpropanoyl)transferase] S-(2-methylpropanoyl)dihydrolipoyllysine. 2-Methyl-1-hydroxypropyl-ThPP + Enzyme N6-(lipoyl)lysine <=> [Dihydrolipoyllysine-residue (2-methylpropanoyl)transferase] S-(2-methylpropanoyl)dihydrolipoyllysine + Thiamin diphosphate (R07600, EC 1.2.4.4). Catalysed by 2-oxoisovalerate dehydrogenase E1 component subunit beta: An13g03150.
- Links Thiamin diphosphate + 4-Methyl-2-oxopentanoate and 3-Methyl-1-hydroxybutyl-ThPP. 4-Methyl-2-oxopentanoate + Thiamin diphosphate <=> 3-Methyl-1-hydroxybutyl-ThPP + CO2 (R07601, EC 1.2.4.4). Catalysed by 2-oxoisovalerate dehydrogenase E1 component subunit beta: An13g03150.
- Links 3-Methyl-1-hydroxybutyl-ThPP + Enzyme N6-(lipoyl)lysine and Thiamin diphosphate + [Dihydrolipoyllysine-residue (2-methylpropanoyl)transferase] S-(3-methylbutanoyl)dihydrolipoyllysine. 3-Methyl-1-hydroxybutyl-ThPP + Enzyme N6-(lipoyl)lysine <=> [Dihydrolipoyllysine-residue (2-methylpropanoyl)transferase] S-(3-methylbutanoyl)dihydrolipoyllysine + Thiamin diphosphate (R07602, EC 1.2.4.4). Catalysed by 2-oxoisovalerate dehydrogenase E1 component subunit beta: An13g03150.
- Links Thiamin diphosphate + (S)-3-Methyl-2-oxopentanoic acid and 2-Methyl-1-hydroxybutyl-ThPP. (S)-3-Methyl-2-oxopentanoic acid + Thiamin diphosphate <=> 2-Methyl-1-hydroxybutyl-ThPP + CO2 (R07603, EC 1.2.4.4). Catalysed by 2-oxoisovalerate dehydrogenase E1 component subunit beta: An13g03150.
- Links 2-Methyl-1-hydroxybutyl-ThPP + Enzyme N6-(lipoyl)lysine and Thiamin diphosphate + [Dihydrolipoyllysine-residue (2-methylpropanoyl)transferase] S-(2-methylbutanoyl)dihydrolipoyllysine. 2-Methyl-1-hydroxybutyl-ThPP + Enzyme N6-(lipoyl)lysine <=> [Dihydrolipoyllysine-residue (2-methylpropanoyl)transferase] S-(2-methylbutanoyl)dihydrolipoyllysine + Thiamin diphosphate (R07604, EC 1.2.4.4). Catalysed by 2-oxoisovalerate dehydrogenase E1 component subunit beta: An13g03150.
- [Dihydrolipoyllysine-residue succinyltransferase] S-glutaryldihydrolipoyllysine => Enzyme N6-(dihydrolipoyl)lysine + Glutaryl-CoA. Glutaryl-CoA + Enzyme N6-(dihydrolipoyl)lysine <=> CoA + [Dihydrolipoyllysine-residue succinyltransferase] S-glutaryldihydrolipoyllysine (R02571, EC 2.3.1.61). Catalysed by 2-oxoglutarate dehydrogenase E2 component (dihydrolipoamide succinyltransferase): An11g11280.
- [Dihydrolipoyllysine-residue succinyltransferase] S-succinyldihydrolipoyllysine => Succinyl-CoA + Enzyme N6-(dihydrolipoyl)lysine. Succinyl-CoA + Enzyme N6-(dihydrolipoyl)lysine <=> CoA + [Dihydrolipoyllysine-residue succinyltransferase] S-succinyldihydrolipoyllysine (R02570, EC 2.3.1.61). Catalysed by 2-oxoglutarate dehydrogenase E2 component (dihydrolipoamide succinyltransferase): An11g11280.

## Modules complete in this genome
- Glycine cleavage system (M00621)
